KBase model GCF_000012225.1: Valine, leucine and isoleucine degradation
Organism: Aster yellows witches'-broom phytoplasma AYWB
7 reactions.
The model file names no subsystems; reactions are grouped by the subsystem or pathway that their identifiers have in BiGG, VMH, KEGG or MetaCyc, so a group may be only a fragment of its pathway.

1. acetyl-CoA:propanoyl-CoA 2-C-acetyltransferase, EC 2.3.1.16, 2.3.1.9
   Acetyl-CoA + Propionyl-CoA -> CoA + 2-Methylacetoacetyl-CoA  (cytosol)
   KEGG R00927

2. (2S,3S)-3-hydroxy-2-methylbutanoyl-CoA:NAD+ oxidoreductase, EC 1.1.1.178, 1.1.1.35
   NADH + H+ + 2-Methylacetoacetyl-CoA -> NAD + 2-methyl-3-hydroxy-butyryl-CoA  (cytosol)
   KEGG R04203

3. (2S,3S)-3-Hydroxy-2-methylbutanoyl-CoA hydro-liase, EC 4.2.1.17
   2-methyl-3-hydroxy-butyryl-CoA -> H2O + Tiglyl-CoA  (cytosol)
   KEGG R04204

4. L-leucine:NAD+ oxidoreductase(deaminating), EC 1.4.1.9
   NADH + NH3 + H+ + 4MOP -> H2O + NAD + L-Leucine  (cytosol)
   KEGG R01088

5. (S)-3-Hydroxy-3-methylglutaryl-CoA hydro-lyase (trans-3-methylglutaconyl-CoA-forming), EC 4.2.1.18
   HMG-CoA -> H2O + 3-Methylglutaconyl-CoA  (cytosol)
   KEGG R02085

6. 3-Methylcrotonoyl-CoA:carbon-dioxide ligase (ADP-forming), EC 6.4.1.4
   ADP + Phosphate + H+ + 3-Methylglutaconyl-CoA -> ATP + H2CO3 + Dimethylacryloyl-CoA  (cytosol)
   KEGG R04138

7. L-Valine:NAD+ oxidoreductase(deaminating), EC 1.4.1.-, 1.4.1.23, 1.4.1.9
   NADH + NH3 + H+ + 3-Methyl-2-oxobutanoate -> H2O + NAD + L-Valine  (cytosol)
   KEGG R01434